Gut microbiome atlas model msp_0566: Pyruvate metabolism
Organism: unclassified Clostridiales 5 (metagenomic species pangenome msp_0566)
8 reactions.
The model file names no subsystems; reactions are grouped by the subsystem or pathway that their identifiers have in BiGG, VMH, KEGG or MetaCyc, so a group may be only a fragment of its pathway.

1. (S)-Lactate:ferricytochrome-c 2-oxidoreductase, EC 1.1.2.3
   2 Cytochrome c3+ + L-Lactate → Pyruvate + 2 H+ + 2 Cytochrome c2+  (cytosol)

2. (S)-Malate:NADP+ oxidoreductase(oxaloacetate-decarboxylating), EC 1.1.1.38, 1.1.1.39, 1.1.1.40, 4.1.1.3
   NAD + L-Malate ⇌ NADH + CO2 + Pyruvate  (cytosol)

3. (S)-Malate:NADP+ oxidoreductase(oxaloacetate-decarboxylating), EC 1.1.1.38, 1.1.1.39, 1.1.1.40, 4.1.1.3
   NADP + L-Malate ⇌ NADPH + CO2 + Pyruvate  (cytosol)

4. (R)-Lactate:NAD+ oxidoreductase, EC 1.1.1.28
   NADH + Pyruvate + H+ → NAD + D-Lactate  (cytosol)

5. Oxaloacetate carboxy-lyase, EC 4.1.1.3
   Oxaloacetate + H+ → CO2 + Pyruvate  (cytosol)

6. Acetyl-CoA hydrolase, EC 3.1.2.1
   H2O + Acetyl-CoA → CoA + Acetate + H+  (cytosol)

7. S-(2-Hydroxyacyl)glutathione hydrolase, EC 3.1.2.6
   H2O + (R)-S-Lactoylglutathione → GSH + H+ + D-Lactate  (cytosol)

8. NTP:pyruvate O2-phosphotransferase, EC 2.7.1.40
   Phosphoenolpyruvate + NDP → Pyruvate + NTP  (cytosol)